Organism: Zea mays CML247
Source: MaizeGDB_E2P2_CML247 E2P2 pathway table (computationally predicted pathway/genome database)

Reactions in order:
1. (3S)-2,3-epoxy-2,3-dihydrosqualene => parkeol (EC 5.4.99.47)
   enzyme: parkeol synthase, encoded by Zm00023ab270640

Genes (1): Zm00023ab270640

The pathway described above is: parkeol biosynthesis

Identifier: PWY-8027
Pathway class: Sterol Biosynthesis
Linked pathways: (3S)-2,3-epoxy-2,3-dihydrosqualene -> epoxysqualene biosynthesis
Expected taxonomic range: Holothuroidea; Viridiplantae; Planctomycetes
Expected taxonomic range: Viridiplantae; Planctomycetota
References: PMID 21526825, 17393211, 14660793

Summary (from the reference record of this pathway):
Oxidosqualene cyclases (OSCs) are among the most conserved sterol bosynthetic enzymes at the sequence level, and homologues have been detected in all species capable of sterol synthesis. There are two main types of sterols-producing OSCs based on the end product of the cyclization: EC 5.4.99.7, lanosterol synthase, which is found in animals, fungi, choanozoa, trypanosomatids, dinoflagellates, and some bacteria such as Methylococcus capsulatus; and EC 5.4.99.8, cycloartenol synthase, which is found in higher plants, red and green algae, amoebozoa, diatoms, euglenids, heterolobosea and some bacteria such as Stigmatella aurantiaca (see cycloartenol biosynthesis) [PMID 12519197, 24596261]. A rare third type is EC 5.4.99.47, parkeol synthase [PMID 21526825]. Parkeol is rare lanosterol isomer. It has been detected in several plant species such as the shea tree Vitellaria paradoxa and olives (Olea europaea) [PMID 17393211]. Parkeol has also been detected in sea cucumbers, and is produced by dome bacteria such as Gemmata obscuriglobus [PMID 14660793]. While parkeol has not been detected in rice, a recombinant rice enzyme expressed in yeast was found to catalyze the formation of parkeol with no side products [PMID 21526825].
